Type IV secretion system in Laceyella sacchari FBKL4.010

Genome GCA_002893785.1 (Bacilli); 3 of 18 orthologous groups present.

- VirB4, Type IV secretion system ATPase VirB4 (COG3451): C1X05_02860 (AUS07869.1, 826 aa), C1X05_14860 (AUS09980.1, 627 aa)
- VirD4, Type IV secretion/DNA transfer system ATPase VirD4/TraG/TraD (COG3505): C1X05_02880 (AUS07873.1, 872 aa), C1X05_07165 (AUS08639.1, 281 aa), C1X05_14920 (AUS09992.1, 660 aa)
- TraF, Type IV secretion/DNA transfer system protease TraF (COG4959): C1X05_06295 (AUS08477.1, 182 aa), C1X05_07050 (AUS08617.1, 169 aa), C1X05_14420 (AUS09899.1, 154 aa), C1X05_15320 (AUS10059.1, 171 aa)
Not found in this genome: VirB1 (COG6031), VirB2 (COG3838), VirB3 (COG3702), VirB5 (COG6032), VirB6 (COG3704), VirB7 (COG6033), VirB8 (COG3736), VirB9 (COG3504), VirB10 (COG2948), VirB11 (COG0630), VirD2 (COG3843), VirJ (COG3946), TrbD (COG5268), TrbF (COG3701), TrbL (COG3846)
